4 hydroxyphenylacetate catabolism in Gemmata obscuriglobus UQM 2246
Subsystem of EMBL GEMs Gemmata obscuriglobus UQM 2246, a genome-scale metabolic model of Gemmata obscuriglobus UQM 2246. It holds 7 reactions and 4 genes.
The model file names no subsystems; reactions are grouped by the subsystem or pathway that their identifiers have in BiGG, VMH, KEGG or MetaCyc, so a group may be only a fragment of its pathway.

1. 4 hydroxyphenylacetate 3 monooxygenase nadh (HPA3MO), EC 1.14.14.9
   H+ + NADH + O2 + 4-Hydroxyphenylacetate → H2O + NAD+ + 3-4-Dihydroxyphenylacetate  (cytosol)

2. 3 4 dihydroxyphenylacetate 2 3 dioxygenase (DHPDO), EC 1.13.11.15
   O2 + 3-4-Dihydroxyphenylacetate → H+ + 2-Hydroxy-5-carboxymethylmuconate-Semialdehyde  (cytosol)

3. 4 carboxy 2 hydroxymuconate 6 semialdehyde dehydrogenase (CMCMSAD), EC 1.2.1.60
   H2O + NAD+ + 2-Hydroxy-5-carboxymethylmuconate-Semialdehyde → 2 H+ + NADH + 5-Carboxymethyl-2-hydroxymuconate  (cytosol)

4. 5 carboxymethyl 2 hydroxymuconate delta isomerase (CMHMI), EC 5.3.3.10
   5-Carboxymethyl-2-hydroxymuconate → 5-Carboxy-2-oxohept-3-enedioate  (cytosol)
   Genes: WP_010041821.1

5. 5 carboxy 2 oxohept 3 enedioate decarboxylation (OPTCCL)
   H+ + 5-Carboxy-2-oxohept-3-enedioate → CO2 + 2-Hydroxyhepta-2-4-dienedioate  (cytosol)
   Genes: WP_010038675.1

6. 2hh24dd hydratase (2HH24DDH)
   H2O + 2-Hydroxyhepta-2-4-dienedioate → 4-Hydroxy-2-ketopimelate  (cytosol)
   Genes: WP_010045801.1

7. 4h2kpi Lyase (4H2KPILY), EC 4.1.2.52
   4-Hydroxy-2-ketopimelate → Pyruvate + Succinic semialdehyde  (cytosol)
   Genes: WP_010037999.1